Corynebacterium-Pseudopelargi (paromita98/RECONSTRUCTION-OF-GENOME-SCALE-METABOLIC-MODEL): adenosylcobinamide-GDP salvage from cobinamide I
Organism: Corynebacterium pseudopelargi
5 reactions and 1 gene.

1. ATP:cob(I)yrinic acid-a,c-diamide Cobeta-adenosyltransferase (rxn03535_c0), EC 2.5.1.17
   ATP + Cob(I)yrinate diamide ⇌ Triphosphate + Adenosyl cobyrinate diamide  (cytosol)
   Genes: NZ_CP033898_1_446611_446048

2. ATP:cobinamide Cobeta-adenosyltransferase (rxn05029_c0), EC 2.5.1.17
   ATP + Cobinamide ⇌ Triphosphate + Adenosyl cobinamide  (cytosol)
   Genes: NZ_CP033898_1_446611_446048

3. ATP:cob(I)alamin Co-beta-adenosyltransferase (rxn08194_c0), EC 2.5.1.17
   ATP + Cbl ⇌ Triphosphate + Calomide  (cytosol)
   Genes: NZ_CP033898_1_446611_446048

4. Adenosyl cobinamide phosphate guanyltransferase (rxn03537_c0), EC 2.7.7.62
   GTP + Adenosyl cobinamide phosphate ⇌ PPi + Adenosylcobinamide-GDP  (cytosol)

5. cob(I)alamin adenosyltransferase (rxn10091_c0), EC 2.5.1.17
   H2O + ATP + Cbl → PPi + Phosphate + H+ + Calomide  (cytosol)
   Genes: NZ_CP033898_1_446611_446048